Pathway: D-Amino acid metabolism - Salmo trutta (river trout)
KEGG pathway stru00470
Organism: Salmo trutta (river trout) (Eukaryotes > Animals > Fishes > other Teleostei)
The steps and any description are KEGG's general ones. This genome's genes are matched to them by orthology.
Class: Metabolism > Metabolism of other amino acids

## Reactions
cis-4-Hydroxy-D-proline => 1-Pyrroline-4-hydroxy-2-carboxylate. cis-4-Hydroxy-D-proline + Oxygen <=> 1-Pyrroline-4-hydroxy-2-carboxylate + Hydrogen peroxide (R04221, EC 1.4.3.3). Catalysed by D-amino-acid oxidase: dao (115200217).
D-Ornithine => 5-Amino-2-oxopentanoic acid. D-Ornithine + H2O + Oxygen <=> 5-Amino-2-oxopentanoic acid + Ammonia + Hydrogen peroxide (R02457, EC 1.4.3.3). Catalysed by D-amino-acid oxidase: dao.
D-Arginine => 5-Guanidino-2-oxopentanoate. D-Arginine + H2O + Oxygen <=> 5-Guanidino-2-oxopentanoate + Ammonia + Hydrogen peroxide (R02923, EC 1.4.3.3). Catalysed by D-amino-acid oxidase: dao.
D-Aspartate => Oxaloacetate. D-Aspartate + H2O + Oxygen <=> Oxaloacetate + Ammonia + Hydrogen peroxide (R00359, EC 1.4.3.1). Catalysed by D-aspartate oxidase: ddo (115161995).
D-Glutamine => D-Glutamate. D-Glutamine + H2O <=> D-Glutamate + Ammonia (R01579, EC 3.5.1.2). Catalysed by glutaminase: 115166191, 115168350, 115195983.
D-Glutamate => 5-Oxo-D-proline. D-Glutamate <=> 5-Oxo-D-proline + H2O (R01583, EC 4.2.1.48). Catalysed by D-glutamate cyclase: dglucy (115162142).
D-Serine <=> Pyruvate. D-Serine <=> Pyruvate + Ammonia (R00221, EC 4.3.1.18). Catalysed by D-serine ammonia-lyase: zgc:162816 (115157675).
D-Proline => 1-Pyrroline-2-carboxylate. D-Proline + Oxygen <=> 1-Pyrroline-2-carboxylate + Hydrogen peroxide (R02894, EC 1.4.3.3). Catalysed by D-amino-acid oxidase: dao.
